# Photosynthesis > photophosphorylation > photosystem II > LHC-II complex > component LHCb4

Organism: Oropetium thomaeum
Source: MapMan bin assignment (PLAZA 5.0)

Genes assigned to this bin (1):
- Ot_Chr7_g16500

Identifier: 1.1.1.1.2
Parent bin: Photosynthesis > photophosphorylation > photosystem II > LHC-II complex
